Organism: Flavobacterium johnsoniae. Proteins placed by automatic annotation (unreviewed entries).

Sub-pathway: pyridoxine 5'-phosphate from D-erythrose 4-phosphate
Step 3 of 5: phosphoserine transaminase (EC 2.6.1.52). Genes: serC (BKM63_13260, A0A1J7C716)
  4-(phosphooxy)-L-threonine + 2-oxoglutarate = (R)-3-hydroxy-2-oxo-4-phosphooxybutanoate + L-glutamate [RHEA:16573]
  O-phospho-L-serine + 2-oxoglutarate = 3-phosphooxypyruvate + L-glutamate [RHEA:14329]
Step 5 of 5: pyridoxine 5'-phosphate synthase (EC 2.6.99.2). Genes: pdxJ (BKM63_09465, A0A1J7CQG0)
  3-amino-2-oxopropyl phosphate + 1-deoxy-D-xylulose 5-phosphate = pyridoxine 5'-phosphate + phosphate + 2 H2O + H(+) [RHEA:15265]

Pathway: pyridoxine 5'-phosphate biosynthesis (cofactor biosynthesis) in Flavobacterium johnsoniae.
